A KEGG organism pathway
Organism: Methylocystis parvus (Prokaryotes > Bacteria > Alphaproteobacteria > Methylocystis)
Genes are placed on KEGG's reference pathway by orthology. The organism may not use every step.
Only part of this genome's gene assignments is listed here.

Reaction sequence 1 (genes listed for only part of it)
(1) Acetyl-CoA <=> Acetoacetyl-CoA. 2 Acetyl-CoA <=> CoA + Acetoacetyl-CoA (R00238, EC 2.3.1.9). Catalysed by acetyl-CoA C-acetyltransferase: F7D14_01590, F7D14_10445, F7D14_10565.
(2) Acetoacetyl-CoA + Acetyl-CoA => (S)-3-Hydroxy-3-methylglutaryl-CoA. Reaction R01978.
(3) (S)-3-Hydroxy-3-methylglutaryl-CoA => Acetoacetate + Acetyl-CoA. (S)-3-Hydroxy-3-methylglutaryl-CoA <=> Acetyl-CoA + Acetoacetate (R01360, EC 4.1.3.4). Catalysed by hydroxymethylglutaryl-CoA lyase: F7D14_10430.
(4) Acetoacetate <=> (R)-3-Hydroxybutanoate. (R)-3-Hydroxybutanoate + NAD+ <=> Acetoacetate + NADH + H+ (R01361, EC 1.1.1.30). Catalysed by 3-hydroxybutyrate dehydrogenase: F7D14_04455, F7D14_09870.
(5) From the product of step 3: Acetoacetate => Acetone. Acetoacetate <=> Acetone + CO2 (R01366, EC 4.1.1.4). Catalysed by acetoacetate decarboxylase: F7D14_04450.

Further reactions
- Succinate semialdehyde => Succinate. Succinate semialdehyde + NAD+ + H2O <=> Succinate + NADH + H+ (R00713, EC 1.2.1.16). Catalysed by succinate-semialdehyde dehydrogenase / glutarate-semialdehyde dehydrogenase: F7D14_17415.
- Succinate semialdehyde => Succinate. Succinate semialdehyde + NADP+ + H2O <=> Succinate + NADPH + H+ (R00714, EC 1.2.1.16, 1.2.1.79). Catalysed by succinate-semialdehyde dehydrogenase / glutarate-semialdehyde dehydrogenase: F7D14_17415.
- Acetoacetyl-CoA <=> Acetoacetate. Acetoacetyl-CoA + Acetate <=> Acetoacetate + Acetyl-CoA (R01359, EC 2.8.3.8). Catalysed by acetate CoA/acetoacetate CoA-transferase alpha subunit: F7D14_09880; acetate CoA/acetoacetate CoA-transferase beta subunit: F7D14_09885.
- Succinate <=> Fumarate. Quinone + Succinate <=> Hydroquinone + Fumarate (R02164, EC 1.3.5.1). Catalysed by succinate dehydrogenase flavoprotein subunit: F7D14_14525; succinate dehydrogenase iron-sulfur subunit: F7D14_14540; succinate dehydrogenase cytochrome b subunit: sdhC (F7D14_14515); succinate dehydrogenase membrane anchor subunit: sdhD (F7D14_14520).
- Pyruvate => (S)-2-Acetolactate. (S)-2-Acetolactate + CO2 <=> 2 Pyruvate (R00226, EC 2.2.1.6). Catalysed by acetolactate synthase I/II/III large subunit: F7D14_06790, F7D14_08105, F7D14_14115; acetolactate synthase I/III small subunit: ilvN (F7D14_06795).
- Butanoyl-CoA <=> Butanoic acid. Butanoyl-CoA + Acetate <=> Butanoic acid + Acetyl-CoA (R01179, EC 2.8.3.8). Catalysed by acetate CoA/acetoacetate CoA-transferase alpha subunit: F7D14_09880; acetate CoA/acetoacetate CoA-transferase beta subunit: F7D14_09885.
- Crotonoyl-CoA <=> (S)-3-Hydroxybutanoyl-CoA. (S)-3-Hydroxybutanoyl-CoA <=> Crotonoyl-CoA + H2O (R03026, EC 4.2.1.17). Catalysed by enoyl-CoA hydratase: F7D14_00015; 3-hydroxyacyl-CoA dehydrogenase / enoyl-CoA hydratase / 3-hydroxybutyryl-CoA epimerase: F7D14_10560.
- (S)-3-Hydroxybutanoyl-CoA <=> Acetoacetyl-CoA. (S)-3-Hydroxybutanoyl-CoA + NAD+ <=> Acetoacetyl-CoA + NADH + H+ (R01975, EC 1.1.1.35). Catalysed by 3-hydroxyacyl-CoA dehydrogenase / enoyl-CoA hydratase / 3-hydroxybutyryl-CoA epimerase: F7D14_10560.
- (S)-3-Hydroxybutanoyl-CoA <=> Acetoacetyl-CoA. (S)-3-Hydroxybutanoyl-CoA + NADP+ <=> Acetoacetyl-CoA + NADPH + H+ (R01976, EC 1.1.1.157). Catalysed by 3-hydroxybutyryl-CoA dehydrogenase: F7D14_06155.
- (S)-3-Hydroxybutanoyl-CoA <=> (R)-3-Hydroxybutanoyl-CoA (R03276, EC 5.1.2.3). Catalysed by 3-hydroxyacyl-CoA dehydrogenase / enoyl-CoA hydratase / 3-hydroxybutyryl-CoA epimerase: F7D14_10560.
- (R)-3-Hydroxybutanoyl-CoA <=> Acetoacetyl-CoA. (R)-3-Hydroxybutanoyl-CoA + NADP+ <=> Acetoacetyl-CoA + NADPH + H+ (R01977, EC 1.1.1.36). Catalysed by acetoacetyl-CoA reductase: phbB (F7D14_01595).
- (R)-3-Hydroxybutanoyl-CoA <=> Crotonoyl-CoA. (R)-3-Hydroxybutanoyl-CoA <=> Crotonoyl-CoA + H2O (R03027, EC 4.2.1.55). Catalysed by 3-hydroxybutyryl-CoA dehydratase: F7D14_06100.
- (R)-3-Hydroxybutanoyl-CoA <=> Poly-beta-hydroxybutyrate. n (R)-3-Hydroxybutanoyl-CoA <=> Poly-beta-hydroxybutyrate + n CoA (R04254, EC 2.3.1.304). Catalysed by poly[(R)-3-hydroxyalkanoate] polymerase subunit PhaC: F7D14_03740, F7D14_03750, phaC (F7D14_11340).
- Poly-beta-hydroxybutyrate <=> (R)-3-((R)-3-Hydroxybutanoyloxy)butanoate. Poly-beta-hydroxybutyrate + H2O <=> Poly[(R)-3-hydroxybutanoate]x + (R)-3-((R)-3-Hydroxybutanoyloxy)butanoate (R05118, EC 3.1.1.75). Catalysed by poly(3-hydroxybutyrate) depolymerase: F7D14_02330, phaZ (F7D14_13565).

The pathway described above: Butanoate metabolism - Methylocystis parvus
KEGG pathway mpar00650
Class: Metabolism > Carbohydrate metabolism
